# Histidine metabolism - Candidatus Kirkpatrickella diaphorinae
KEGG pathway kdp00340
Organism: Candidatus Kirkpatrickella diaphorinae (Prokaryotes > Bacteria > Alphaproteobacteria > Kirkpatrickella)
Genes are placed on KEGG's reference pathway by orthology. The organism may not use every step.
Class: Metabolism > Amino acid metabolism

[Histidine biosynthesis, PRPP => histidine (module M00026, partly present)]
1. 5-Phospho-alpha-D-ribose 1-diphosphate <=> 1-(5-Phospho-D-ribosyl)-ATP. 1-(5-Phospho-D-ribosyl)-ATP + Diphosphate <=> ATP + 5-Phospho-alpha-D-ribose 1-diphosphate (R01071, EC 2.4.2.17). Catalysed by ATP phosphoribosyltransferase: hisG (N5W20_08405); ATP phosphoribosyltransferase regulatory subunit: N5W20_00320.
2. 1-(5-Phospho-D-ribosyl)-ATP => Phosphoribosyl-AMP. 1-(5-Phospho-D-ribosyl)-ATP + H2O <=> Phosphoribosyl-AMP + Diphosphate (R04035, EC 3.6.1.31). Catalysed by phosphoribosyl-ATP pyrophosphohydrolase: N5W20_03585.
3. Phosphoribosyl-AMP => 5-(5-Phospho-D-ribosylaminoformimino)-1-(5-phosphoribosyl)-imidazole-4-carboxamide. Phosphoribosyl-AMP + H2O <=> 5-(5-Phospho-D-ribosylaminoformimino)-1-(5-phosphoribosyl)-imidazole-4-carboxamide (R04037, EC 3.5.4.19). Catalysed by phosphoribosyl-AMP cyclohydrolase: hisI (N5W20_01480).
4. 5-(5-Phospho-D-ribosylaminoformimino)-1-(5-phosphoribosyl)-imidazole-4-carboxamide => N-(5'-Phospho-D-1'-ribulosylformimino)-5-amino-1-(5''-phospho-D-ribosyl)-4-imidazolecarboxamide. Reaction R04640. No gene is listed for this step.
5. N-(5'-Phospho-D-1'-ribulosylformimino)-5-amino-1-(5''-phospho-D-ribosyl)-4-imidazolecarboxamide => D-erythro-1-(Imidazol-4-yl)glycerol 3-phosphate. N-(5'-Phospho-D-1'-ribulosylformimino)-5-amino-1-(5''-phospho-D-ribosyl)-4-imidazolecarboxamide + L-Glutamine <=> D-erythro-1-(Imidazol-4-yl)glycerol 3-phosphate + 1-(5'-Phosphoribosyl)-5-amino-4-imidazolecarboxamide + L-Glutamate (R04558, EC 4.3.2.10). Catalysed by imidazole glycerol-phosphate synthase subunit HisF: hisF (N5W20_03580); imidazole glycerol-phosphate synthase subunit HisH: hisH (N5W20_03570).
6. D-erythro-1-(Imidazol-4-yl)glycerol 3-phosphate => 3-(Imidazol-4-yl)-2-oxopropyl phosphate. D-erythro-1-(Imidazol-4-yl)glycerol 3-phosphate <=> 3-(Imidazol-4-yl)-2-oxopropyl phosphate + H2O (R03457, EC 4.2.1.19). Catalysed by imidazoleglycerol-phosphate dehydratase: hisB (N5W20_03565).
7. 3-(Imidazol-4-yl)-2-oxopropyl phosphate <=> L-Histidinol phosphate. L-Histidinol phosphate + 2-Oxoglutarate <=> 3-(Imidazol-4-yl)-2-oxopropyl phosphate + L-Glutamate (R03243, EC 2.6.1.9). Catalysed by histidinol-phosphate aminotransferase: hisC (N5W20_05130).
8. L-Histidinol phosphate => L-Histidinol. L-Histidinol phosphate + H2O <=> L-Histidinol + Orthophosphate (R03013, EC 3.1.3.15). Catalysed by histidinol-phosphatase: N5W20_02480.
9. L-Histidinol => L-Histidinal. L-Histidinol + NAD+ <=> L-Histidinal + NADH + H+ (R03012, EC 1.1.1.23). Catalysed by histidinol dehydrogenase: hisD (N5W20_08400).
10. L-Histidinal => L-Histidine. L-Histidinal + H2O + NAD+ <=> L-Histidine + NADH + H+ (R01163, EC 1.1.1.23). Catalysed by histidinol dehydrogenase: hisD.
